Organism: Actinophytocola xanthii. Proteins placed by automatic annotation (unreviewed entries).

Sub-pathway: carbamoyl phosphate from L-arginine
Step 1 of 2: arginine deiminase (EC 3.5.3.6). Genes: arcA (BU204_31375, A0A1Q8C8R2)
  L-arginine + H2O = L-citrulline + NH4(+) [RHEA:19597]

Pathway: L-arginine degradation via ADI pathway (amino-acid degradation) in Actinophytocola xanthii.
